Seita.1G324800 targets
Setaria italica, PlantRegMap

Method: promoter motif matches that lie in conserved elements or pass the FunTFBS conservation filter

Targets with a functional binding site (FunTFBS) (25):
Seita.1G147500, Seita.2G150600, Seita.2G256200, Seita.2G357600, Seita.3G028000, Seita.3G123100, Seita.3G145800, Seita.3G334800, Seita.4G137900, Seita.5G009500, Seita.5G061500, Seita.5G117200, Seita.5G217100, Seita.6G167400, Seita.7G054400, Seita.7G217800, Seita.7G218600, Seita.8G038800, Seita.8G076200, Seita.8G232700, Seita.9G271200, Seita.9G366100, Seita.9G393400, Seita.9G448300, Seita.9G530000

Targets with a motif in a conserved element (129):
Seita.1G008900, Seita.1G130400, Seita.1G217900, Seita.1G267100, Seita.1G318900, Seita.1G352600, Seita.1G368600, Seita.1G374300, Seita.2G001500, Seita.2G012700, Seita.2G031600, Seita.2G080900, Seita.2G087400, Seita.2G099400, Seita.2G139800, Seita.2G144200, Seita.2G156900, Seita.2G157400, Seita.2G210900, Seita.2G226500, Seita.2G226600, Seita.2G254900, Seita.2G265900, Seita.2G288400, Seita.2G291400,
Seita.2G300900, Seita.2G303800, Seita.2G307900, Seita.2G339800, Seita.2G383900, Seita.2G389400, Seita.2G413200, Seita.2G424900, Seita.3G023900, Seita.3G036900, Seita.3G055000, Seita.3G118900, Seita.3G196200, Seita.3G197800, Seita.3G198800, Seita.3G202500, Seita.3G260600, Seita.3G275500, Seita.3G291000, Seita.3G377600, Seita.3G379200, Seita.3G385900, Seita.3G392400, Seita.3G404800, Seita.3G405600,
Seita.3G409100, Seita.4G024100, Seita.4G100000, Seita.4G102700, Seita.4G121100, Seita.4G139800, Seita.5G051900, Seita.5G066500, Seita.5G071100, Seita.5G126200, Seita.5G153800, Seita.5G192600, Seita.5G217900, Seita.5G312000, Seita.5G318300, Seita.5G357900, Seita.5G418900, Seita.5G435300, Seita.6G009500, Seita.6G013100, Seita.6G050800, Seita.6G055900, Seita.6G069500, Seita.6G089300, Seita.6G090600,
Seita.6G096700, Seita.6G096800, Seita.6G106300, Seita.6G133900, Seita.6G145400, Seita.6G160500, Seita.6G163400, Seita.6G181000, Seita.6G224600, Seita.6G237500, Seita.7G015800, Seita.7G030700, Seita.7G062900, Seita.7G069600, Seita.7G078700, Seita.7G087900, Seita.7G173000, Seita.8G000900, Seita.8G015500, Seita.8G018900, Seita.8G019000, Seita.8G036800, Seita.8G047700, Seita.8G067400, Seita.8G067500,
Seita.8G114800, Seita.8G208400, Seita.8G252500, Seita.9G027800, Seita.9G032600, Seita.9G081500, Seita.9G108400, Seita.9G113200, Seita.9G117800, Seita.9G214900, Seita.9G215000, Seita.9G225700, Seita.9G261200, Seita.9G261900, Seita.9G285300, Seita.9G327600, Seita.9G341300, Seita.9G346100, Seita.9G360500, Seita.9G373000, Seita.9G486200, Seita.9G500300, Seita.9G525800, Seita.9G526100, Seita.9G533600,
Seita.9G574900, Seita.9G575000, Seita.J014800, Seita.J020800
